Heme O biosynthesis in Haloterrigena alkaliphila

Class: Porphyrin-containing compound metabolism. Proteins placed by automatic annotation (unreviewed entries).

Sub-pathway: heme O from protoheme
Step 1 of 1: heme o synthase (EC 2.5.1.141). Genes: ctaB (J0X25_12845, A0A8A2VD01)
  heme b + (2E,6E)-farnesyl diphosphate + H2O = Fe(II)-heme o + diphosphate [RHEA:28070]
